# External stimuli response > toxic compounds > arsenic > vacuolar sequestration > glutathione S-conjugate transporter

Organism: Tarenaya hassleriana
Source: MapMan bin assignment (PLAZA 5.0)

Genes assigned to this bin (2):
- THA.LOC104800841
- THA.LOC104800842

Identifier: 26.7.2.4.1
Parent bin: External stimuli response > toxic compounds > arsenic > vacuolar sequestration
